Protein homeostasis > proteolysis > serine-type peptidase activities > S1-class protease (Deg)
Digitaria exilis, MapMan bin assignment (PLAZA 5.0)

Identifier: 19.4.2.3
Parent bin: Protein homeostasis > proteolysis > serine-type peptidase activities

Genes assigned to this bin (19):
- Dexi1A01G0029530
- Dexi1B01G0025950
- Dexi3A01G0011240
- Dexi3A01G0016090
- Dexi3A01G0019830
- Dexi3A01G0023760
- Dexi3A01G0035620
- Dexi3B01G0011370
- Dexi3B01G0016420
- Dexi3B01G0020440
- Dexi3B01G0024460
- Dexi3B01G0037490
- Dexi4A01G0009420
- Dexi4B01G0009790
- Dexi7A01G0008790
- Dexi7B01G0009670
- Dexi8A01G0007320
- Dexi8B01G0006310
- DexiUA01G0001460
